Pathway: Virion - Hepatitis viruses - Oxyura jamaicensis (ruddy duck)
KEGG pathway oja03272
Organism: Oxyura jamaicensis (ruddy duck) (Eukaryotes > Animals > Birds > Anseriformes)
Derived from the reference map by orthology, which does not show that the pathway is active here.
Only part of this genome's gene assignments is listed here.
Class: Genetic Information Processing > Information processing in viruses

Genes:
- DPP4 (118169829): dipeptidyl-peptidase 4 [K01278; EC 3.4.14.5]
- EGFR (118161484): epidermal growth factor receptor [K04361; EC 2.7.10.1]
- CLDN3 (118158099): claudin [K06087]
- 118158100: claudin [K06087]
- 118158101: claudin [K06087]
- CLDN14 (118160211): claudin [K06087]
- CLDN34 (118160382): claudin [K06087]
- 118160696: claudin [K06087]
- 118160697: claudin [K06087]
- CLDN12 (118161636): claudin [K06087]
- CLDN10 (118162797): claudin [K06087]
- CLDN20 (118164670): claudin [K06087]
- CLDN2 (118165706): claudin [K06087]
- 118165829: claudin [K06087]
- 118166869: claudin [K06087]
- CLDN23 (118167043): claudin [K06087]
- CLDN11 (118171397): claudin [K06087]
- CLDN1 (118171538): claudin [K06087]
- CLDN16 (118171685): claudin [K06087]
- CLDN18 (118171764): claudin [K06087]
- CLDN5 (118174977): claudin [K06087]
- CLDN19 (118177155): claudin [K06087]
- 118177156: claudin [K06087]
- CLDN25 (118178052): claudin [K06087]
- OCLN (118158757): occludin [K06088]
- HSPG2 (118158164): basement membrane-specific heparan sulfate proteoglycan core protein [K06255]
- LAMP1 (118161955): lysosomal-associated membrane protein 1/2 [K06528]
- LAMP2 (118165467): lysosomal-associated membrane protein 1/2 [K06528]
- TSG101 (118167410): ESCRT-I complex subunit TSG101 [K12183]
- CHMP1B (118166199): charged multivesicular body protein 1 [K12197]
- CHMP1A (118172886): charged multivesicular body protein 1 [K12197]
- SCARB1 (118174946): scavenger receptor class B, member 1 [K13885]
- SLC10A1 (118168491): solute carrier family 10 (sodium/bile acid cotransporter), member 1 [K14341]
- CHMP7 (118177457): charged multivesicular body protein 7 [K15053]
- IST1 (118172615): vacuolar protein sorting-associated protein IST1 [K19476]
